Organism: Sorghum bicolor
Source: MapMan bin assignment (PLAZA 5.0)

Genes assigned to this bin (1):
- LOC8056265 (homoserine kinase)

MapMan bin: Amino acid metabolism > biosynthesis > aspartate family > aspartate-derived amino acids > homoserine kinase
Identifier: 4.1.2.2.5
Parent bin: Amino acid metabolism > biosynthesis > aspartate family > aspartate-derived amino acids
